Pyruvate metabolism - Buchnera aphidicola F009 (Myzus persicae)
KEGG pathway bapf00620
Organism: Buchnera aphidicola F009 (Myzus persicae) (Prokaryotes > Bacteria > Enterobacteria > Buchnera)
Genes are placed on KEGG's reference pathway by orthology. The organism may not use every step.
Class: Metabolism > Carbohydrate metabolism

[Pyruvate oxidation, pyruvate => acetyl-CoA (module M00307, complete in this genome)]
Step 1: Pyruvate + Thiamin diphosphate => 2-(alpha-Hydroxyethyl)thiamine diphosphate. Pyruvate + Thiamin diphosphate <=> 2-(alpha-Hydroxyethyl)thiamine diphosphate + CO2 (R00014, EC 1.2.4.1). Catalysed by pyruvate dehydrogenase E1 component: acee (BUMPF009_CDS00389).
Step 2: 2-(alpha-Hydroxyethyl)thiamine diphosphate + Enzyme N6-(lipoyl)lysine <=> [Dihydrolipoyllysine-residue acetyltransferase] S-acetyldihydrolipoyllysine + Thiamin diphosphate (R03270, EC 1.2.4.1). Catalysed by pyruvate dehydrogenase E1 component: acee.
Step 3: [Dihydrolipoyllysine-residue acetyltransferase] S-acetyldihydrolipoyllysine <=> Acetyl-CoA + Enzyme N6-(dihydrolipoyl)lysine. Acetyl-CoA + Enzyme N6-(dihydrolipoyl)lysine <=> CoA + [Dihydrolipoyllysine-residue acetyltransferase] S-acetyldihydrolipoyllysine (R02569, EC 2.3.1.12). Catalysed by pyruvate dehydrogenase E2 component (dihydrolipoyllysine-residue acetyltransferase): acef (BUMPF009_CDS00388).
Alternative to steps 1-3: Pyruvate => Acetyl-CoA. Pyruvate + CoA + NAD+ <=> Acetyl-CoA + CO2 + NADH + H+ (R00209, EC 1.2.1.104). Catalysed by pyruvate dehydrogenase E1 component: acee; dihydrolipoyl dehydrogenase: lpda (BUMPF009_CDS00387); pyruvate dehydrogenase E2 component (dihydrolipoyllysine-residue acetyltransferase): acef.
Step 4: Enzyme N6-(dihydrolipoyl)lysine <=> Enzyme N6-(lipoyl)lysine. Enzyme N6-(dihydrolipoyl)lysine + NAD+ <=> Enzyme N6-(lipoyl)lysine + NADH + H+ (R07618, EC 1.8.1.4). Catalysed by dihydrolipoyl dehydrogenase: lpda.

[Phosphate acetyltransferase-acetate kinase pathway, acetyl-CoA => acetate (module M00579, complete in this genome)]
Step 1: Acetyl-CoA <=> Acetyl phosphate. Acetyl-CoA + Orthophosphate <=> CoA + Acetyl phosphate (R00230, EC 2.3.1.8). Catalysed by phosphate acetyltransferase: pta (BUMPF009_CDS00419).
Step 2: Acetyl phosphate <=> Acetate. ATP + Acetate <=> ADP + Acetyl phosphate (R00315, EC 2.7.2.1). Catalysed by acetate kinase: acka (BUMPF009_CDS00420).

[Further reactions]
Phosphoenolpyruvate => Pyruvate. ATP + Pyruvate <=> ADP + Phosphoenolpyruvate (R00200, EC 2.7.1.40). Catalysed by pyruvate kinase: pyka (BUMPF009_CDS00273).
Acetyl-CoA => alpha-Isopropylmalate. alpha-Isopropylmalate + CoA <=> Acetyl-CoA + 3-Methyl-2-oxobutanoic acid + H2O (R01213, EC 2.3.3.13). Catalysed by 2-isopropylmalate synthase: leuA (BUMPF009pLeu00004).
Phosphoenolpyruvate => Pyruvate. Nucleoside triphosphate + Pyruvate <=> NDP + Phosphoenolpyruvate (R02320, EC 2.7.1.40). Catalysed by pyruvate kinase: pyka.
(R)-S-Lactoylglutathione => (R)-Lactate. (R)-S-Lactoylglutathione + H2O <=> Glutathione + (R)-Lactate (R01736, EC 3.1.2.6). Catalysed by hydroxyacylglutathione hydrolase: glob (BUMPF009_CDS00350).

[Modules complete in this genome]
Phosphate acetyltransferase-acetate kinase pathway, acetyl-CoA => acetate (M00579)
Pyruvate oxidation, pyruvate => acetyl-CoA (M00307)
